Organism: Marivita hallyeonensis. Proteins placed by automatic annotation (unreviewed entries).

Member: L-rhamnose mutarotase (EC 5.1.3.32). Genes: rhaM (SAMN05443551_3215, A0A1M5W2I1)
  alpha-L-rhamnose = beta-L-rhamnose [RHEA:25584]

Pathway: L-rhamnose metabolism (carbohydrate metabolism) in Marivita hallyeonensis.
